L-lysine biosynthesis via DAP pathway in Roseivivax halotolerans

Class: Amino-acid biosynthesis. Proteins placed by automatic annotation (unreviewed entries).

Sub-pathway: (S)-tetrahydrodipicolinate from L-aspartate
Step 1 of 4: aspartate kinase (EC 2.7.2.4). Genes: SAMN05421853_105159 (A0A1I5YDY8)
  L-aspartate + ATP = 4-phospho-L-aspartate + ADP [RHEA:23776]
Step 2 of 4: aspartate-semialdehyde dehydrogenase (EC 1.2.1.11). Genes: asd (SAMN05421853_101296, A0A1I5V2U9)
  L-aspartate 4-semialdehyde + phosphate + NADP(+) = 4-phospho-L-aspartate + NADPH + H(+) [RHEA:24284]
Step 3 of 4: 4-hydroxy-tetrahydrodipicolinate synthase (EC 4.3.3.7). Genes: dapA (SAMN05421853_107108, A0A1I5Z0E1)
  L-aspartate 4-semialdehyde + pyruvate = (2S,4S)-4-hydroxy-2,3,4,5-tetrahydrodipicolinate + H2O + H(+) [RHEA:34171]
Step 4 of 4: 4-hydroxy-tetrahydrodipicolinate reductase (EC 1.17.1.8). Genes: dapB (SAMN05421853_101261, A0A1I5V0D8)
  (S)-2,3,4,5-tetrahydrodipicolinate + NADP(+) + H2O = (2S,4S)-4-hydroxy-2,3,4,5-tetrahydrodipicolinate + NADPH + H(+) [RHEA:35331]
  (S)-2,3,4,5-tetrahydrodipicolinate + NAD(+) + H2O = (2S,4S)-4-hydroxy-2,3,4,5-tetrahydrodipicolinate + NADH + H(+) [RHEA:35323]

Sub-pathway: LL-2,6-diaminopimelate from (S)-tetrahydrodipicolinate (succinylase route)
Step 1 of 3: 2,3,4,5-tetrahydropyridine-2,6-dicarboxylate N-succinyltransferase (EC 2.3.1.117). Genes: dapD (SAMN05421853_101298, A0A1I5V2R7)
  (S)-2,3,4,5-tetrahydrodipicolinate + succinyl-CoA + H2O = (S)-2-succinylamino-6-oxoheptanedioate + CoA [RHEA:17325]
Step 3 of 3: succinyl-diaminopimelate desuccinylase (EC 3.5.1.18). Genes: dapE (SAMN05421853_101304, A0A1I5V2V1)
  N-succinyl-(2S,6S)-2,6-diaminopimelate + H2O = (2S,6S)-2,6-diaminopimelate + succinate [RHEA:22608]

Sub-pathway: DL-2,6-diaminopimelate from LL-2,6-diaminopimelate
Step 1 of 1: diaminopimelate epimerase (EC 5.1.1.7). Genes: dapF (SAMN05421853_104249, A0A1I5XZZ6)
  (2S,6S)-2,6-diaminopimelate = meso-2,6-diaminopimelate [RHEA:15393]

Sub-pathway: L-lysine from DL-2,6-diaminopimelate
Step 1 of 1: diaminopimelate decarboxylase (EC 4.1.1.20). Genes: lysA (SAMN05421853_101354, A0A1I5V7P4)
  meso-2,6-diaminopimelate + H(+) = L-lysine + CO2 [RHEA:15101]
